A KEGG organism pathway
Organism: Cherax quadricarinatus (Australian red claw crayfish) (Eukaryotes > Animals > other Arthropods > Crustaceans)
Genes are placed on KEGG's reference pathway by orthology. The organism may not use every step.

Reactions:
* Lc3Cer => Lc4Cer. UDP-D-galactose + Lc3Cer <=> UDP + Lc4Cer (R06006, EC 2.4.1.86). Catalysed by beta-1,3-galactosyltransferase 5: 128703097; beta-1,3-galactosyltransferase 1: 128686496, 128695436, 128696499; beta-1,3-galactosyltransferase 2: 128690124, 128696493.
* Lc3Cer => Paragloboside. UDP-D-galactose + Lc3Cer <=> UDP + Paragloboside (R05977, EC 2.4.1.275, 2.4.1.-). Catalysed by beta-1,4-galactosyltransferase 4: 128701344.
* Lc4Cer => IV2Fuc-Lc4Cer. GDP-L-fucose + Lc4Cer <=> GDP + IV2Fuc-Lc4Cer (R06156, EC 2.4.1.69). Catalysed by galactoside 2-L-fucosyltransferase 1/2: 128685558, 128700874, 128700881, 128700882, 128703075, 128705649.
* (Gal)3 (Glc)1 (GlcNAc)1 (Cer)1 => Type IB glycolipid. GDP-L-fucose + G00038 <=> GDP + Type IB glycolipid (R06170, EC 2.4.1.69). Catalysed by galactoside 2-L-fucosyltransferase 1/2: 128685558, 128700874, 128700881, 128700882, 128703075, 128705649.
* nLc5Cer => nLc6Cer. UDP-D-galactose + nLc5Cer <=> UDP + nLc6Cer (R06033, EC 2.4.1.-). Catalysed by beta-1,4-galactosyltransferase 4: 128701344.
* nLc6Cer => VI2Fuc-nLc6. GDP-L-fucose + nLc6Cer <=> GDP + VI2Fuc-nLc6 (R06035, EC 2.4.1.69). Catalysed by galactoside 2-L-fucosyltransferase 1/2: 128685558, 128700874, 128700881, 128700882, 128703075, 128705649.
* IV3Gala-nLc4-Cer => Type II B antigen. GDP-L-fucose + IV3Gala-nLc4-Cer <=> GDP + Type II B antigen (R06027, EC 2.4.1.-). Catalysed by galactoside 2-L-fucosyltransferase 1/2: 128685558, 128700874, 128700881, 128700882, 128703075, 128705649.
* Paragloboside => IV2Fuc-nLc4Cer. GDP-L-fucose + Paragloboside <=> GDP + IV2Fuc-nLc4Cer (R06024, EC 2.4.1.69). Catalysed by galactoside 2-L-fucosyltransferase 1/2: 128685558, 128700874, 128700881, 128700882, 128703075, 128705649.
* Paragloboside => IV4Gala-nLc4-Cer. UDP-D-galactose + Paragloboside <=> UDP + IV4Gala-nLc4-Cer (R11375, EC 2.4.1.228). Catalysed by lactosylceramide 4-alpha-galactosyltransferase: 128684993, 128684994, 128686526, 128686571, 128686574, 128686575, 128691004, 128693289, 128702489.
* Gal-TypeIIA glycolipid => Type IIIH glycolipid. GDP-L-fucose + Gal-TypeIIA glycolipid <=> GDP + Type IIIH glycolipid (R06031, EC 2.4.1.69). Catalysed by galactoside 2-L-fucosyltransferase 1/2: 128685558, 128700874, 128700881, 128700882, 128703075, 128705649.
* (Gal)4 (GalNAc)1 (Glc)1 (GlcNAc)2 (LFuc)1 (Cer)1 => (Gal)4 (GalNAc)1 (Glc)1 (GlcNAc)2 (LFuc)2 (Cer)1. GDP-L-fucose + G00073 <=> GDP + G00074 (R06041, EC 2.4.1.69). Catalysed by galactoside 2-L-fucosyltransferase 1/2: 128685558, 128700874, 128700881, 128700882, 128703075, 128705649.
* GDP-L-fucose + iso-nLc8Cer <=> GDP + Monofucosyllactoisooctaosylceramide (R06085, EC 2.4.1.69). Catalysed by galactoside 2-L-fucosyltransferase 1/2: 128685558, 128700874, 128700881, 128700882, 128703075, 128705649.
* GDP-L-fucose + Monofucosyllactoisooctaosylceramide <=> GDP + G00079 (R06086, EC 2.4.1.69). Catalysed by galactoside 2-L-fucosyltransferase 1/2: 128685558, 128700874, 128700881, 128700882, 128703075, 128705649.
* GDP-L-fucose + iso-nLc8Cer <=> GDP + Monofucosyllactoisooctaosylceramide (R06089, EC 2.4.1.69). Catalysed by galactoside 2-L-fucosyltransferase 1/2: 128685558, 128700874, 128700881, 128700882, 128703075, 128705649.
* GDP-L-fucose + Monofucosyllactoisooctaosylceramide <=> GDP + G00079 (R06090, EC 2.4.1.69). Catalysed by galactoside 2-L-fucosyltransferase 1/2: 128685558, 128700874, 128700881, 128700882, 128703075, 128705649.

Name of this pathway: Glycosphingolipid biosynthesis - lacto and neolacto series - Cherax quadricarinatus (Australian red claw crayfish)
KEGG pathway cqd00601
Class: Metabolism > Glycan biosynthesis and metabolism
